A KEGG organism pathway
Organism: Brevibacillus brevis (Prokaryotes > Bacteria > Bacilli > Brevibacillus)
Genes are placed on KEGG's reference pathway by orthology. The organism may not use every step.

Reactions
* UDP-glucose <=> UDP-glucuronate. UDP-glucose + H2O + 2 NAD+ <=> UDP-glucuronate + 2 NADH + 2 H+ (R00286, EC 1.1.1.22). Catalysed by UDPglucose 6-dehydrogenase: ywqF (BBR47_25230).
* 2,5-Dioxopentanoate => 2-Oxoglutarate. 2,5-Dioxopentanoate + NAD+ + H2O <=> 2-Oxoglutarate + NADH + H+ (R11768, EC 1.2.1.-). Catalysed by alpha-ketoglutaric semialdehyde dehydrogenase: BBR47_31150, BBR47_45610.
* D-Ribulose 5-phosphate <=> D-Xylulose 5-phosphate (R01529, EC 5.1.3.1). Catalysed by ribulose-phosphate 3-epimerase: rpe (BBR47_37230).

Name of this pathway: Pentose and glucuronate interconversions - Brevibacillus brevis
KEGG pathway bbe00040
Class: Metabolism > Carbohydrate metabolism
